L-tryptophan biosynthesis in Neobacillus bataviensis

Class: Amino-acid biosynthesis. Proteins placed by automatic annotation (unreviewed entries).

Sub-pathway: L-tryptophan from chorismate
Step 1 of 5: anthranilate synthase (EC 4.1.3.27). Genes: trpE (FB550_10248, A0A561DRR5)
  chorismate + L-glutamine = anthranilate + pyruvate + L-glutamate + H(+) [RHEA:21732]
Step 2 of 5: anthranilate phosphoribosyltransferase (EC 2.4.2.18). Genes: trpD (FB550_10246, A0A561DRM6)
  N-(5-phospho-beta-D-ribosyl)anthranilate + diphosphate = 5-phospho-alpha-D-ribose 1-diphosphate + anthranilate [RHEA:11768]
Step 3 of 5: phosphoribosylanthranilate isomerase (EC 5.3.1.24). Genes: trpF (FB550_10244, A0A561DRT1)
  N-(5-phospho-beta-D-ribosyl)anthranilate = 1-(2-carboxyphenylamino)-1-deoxy-D-ribulose 5-phosphate [RHEA:21540]
Step 4 of 5: indole-3-glycerol-phosphate synthase (EC 4.1.1.48). Genes: trpC (FB550_10245, A0A561DRQ6)
  1-(2-carboxyphenylamino)-1-deoxy-D-ribulose 5-phosphate + H(+) = (1S,2R)-1-C-(indol-3-yl)glycerol 3-phosphate + CO2 + H2O [RHEA:23476]
Step 5 of 5: tryptophan synthase (EC 4.2.1.20). Genes: trpA (FB550_10242, A0A561DRM9), trpB (FB550_10243, A0A561DRP8)
  (1S,2R)-1-C-(indol-3-yl)glycerol 3-phosphate + L-serine = D-glyceraldehyde 3-phosphate + L-tryptophan + H2O [RHEA:10532]
